Flavobacterium_frigidarium_A8_bc54_testmultiplegenomes (TheMEMOLab/SalmonMicrobialGenomeAtlas_SMGA): Pyruvate metabolism
Organism: Flavobacterium frigidarium
18 reactions and 32 genes.

1. aldehyde dehydrogenase (aminoacetaldehyde, nad[c]) (AACGLYDH)
   Aminoacetaldehyde + H2O + NAD+ ⇌ Glycine + 2 H+ + NADH  (cytosol)
   Genes: Flavobacterium_frigidarium_A8_bc54__testmultiplegenomes.RAST.CDS.601 or Flavobacterium_frigidarium_A8_bc54__testmultiplegenomes.RAST.CDS.602 or Flavobacterium_frigidarium_A8_bc54__testmultiplegenomes.RAST.CDS.2488

2. acetaldehyde dehydrogenase (acetylating) (ACALD), EC 1.2.1.10
   Acetaldehyde + CoA + NAD+ ⇌ Acetyl-CoA + H+ + NADH  (cytosol)
   Genes: Flavobacterium_frigidarium_A8_bc54__testmultiplegenomes.RAST.CDS.1510 or Flavobacterium_frigidarium_A8_bc54__testmultiplegenomes.RAST.CDS.1509

3. Acetyl-CoA:carbon-dioxide ligase (ADP-forming) (ACCOACL)
   Acetyl-CoA + Carboxybiotin-carboxyl-carrier protein → Holocarboxylase (biotin covalent bound to Lys residue of apoC) + Malonyl-CoA  (cytosol)
   Genes: (Flavobacterium_frigidarium_A8_bc54__testmultiplegenomes.RAST.CDS.2080 or Flavobacterium_frigidarium_A8_bc54__testmultiplegenomes.RAST.CDS.2081) and Flavobacterium_frigidarium_A8_bc54__testmultiplegenomes.RAST.CDS.1511

4. phosphotransacetylase (PTAr), EC 2.3.1.8
   Acetyl-CoA + phosphate ⇌ Acetyl phosphate + CoA  (cytosol)
   Genes: Flavobacterium_frigidarium_A8_bc54__testmultiplegenomes.RAST.CDS.3918

5. acetate kinase (ACKr), EC 2.7.2.1, 2.7.2.15
   Acetate + ATP ⇌ Acetyl phosphate + ADP  (cytosol)
   Genes: Flavobacterium_frigidarium_A8_bc54__testmultiplegenomes.RAST.CDS.3917

6. alcohol dehydrogenase (glycerol) (ALCD19), EC 1.1.1.21, 1.1.1.72
   D-Glyceraldehyde + H+ + NADH ⇌ Glycerol + NAD+  (cytosol)
   Genes: Flavobacterium_frigidarium_A8_bc54__testmultiplegenomes.RAST.CDS.1509 or Flavobacterium_frigidarium_A8_bc54__testmultiplegenomes.RAST.CDS.1510

7. alcohol dehydrogenase (butanol) (ALCD4), EC 1.1.1, 1.1.1.-
   butanol + NAD+ ⇌ Butanal + H+ + NADH  (cytosol)
   Genes: Flavobacterium_frigidarium_A8_bc54__testmultiplegenomes.RAST.CDS.763 or Flavobacterium_frigidarium_A8_bc54__testmultiplegenomes.RAST.CDS.764

8. alcohol dehydrogenase Propanal (ALCDPPAL)
   H+ + NADH + Propanal ⇌ NAD+ + 1-Propanol  (cytosol)
   Genes: Flavobacterium_frigidarium_A8_bc54__testmultiplegenomes.RAST.CDS.1509 or Flavobacterium_frigidarium_A8_bc54__testmultiplegenomes.RAST.CDS.1510

9. Lactaldehyde Dehydrogenase (LCADi), EC 1.2.1.22
   H2O + (S)-lactaldehyde + NAD+ → 2 H+ + L-lactate + NADH  (cytosol)
   Genes: Flavobacterium_frigidarium_A8_bc54__testmultiplegenomes.RAST.CDS.794 or Flavobacterium_frigidarium_A8_bc54__testmultiplegenomes.RAST.CDS.795

10. D-Lactate Dehydrogenase (LDH_D), EC 1.1.1.28
   D-lactate + NAD+ ⇌ H+ + NADH + Pyruvate  (cytosol)
   Genes: Flavobacterium_frigidarium_A8_bc54__testmultiplegenomes.RAST.CDS.1874

11. 2-aceto-2-hydroxybutanoate synthase (ACHBS), EC 2.2.1.6
   2-Oxobutanoate + H+ + Pyruvate → (S)-2-Aceto-2-hydroxybutanoate + CO2  (cytosol)
   Genes: (Flavobacterium_frigidarium_A8_bc54__testmultiplegenomes.RAST.CDS.3137 or Flavobacterium_frigidarium_A8_bc54__testmultiplegenomes.RAST.CDS.3138 or Flavobacterium_frigidarium_A8_bc54__testmultiplegenomes.RAST.CDS.3139) or Flavobacterium_frigidarium_A8_bc54__testmultiplegenomes.RAST.CDS.3136

12. pyruvate dehydrogenase (PDH), EC 1.2.1, 1.2.1.51, 1.2.4.1
   CoA + NAD+ + Pyruvate → Acetyl-CoA + CO2 + NADH  (cytosol)
   Genes: Flavobacterium_frigidarium_A8_bc54__testmultiplegenomes.RAST.CDS.1622 or (Flavobacterium_frigidarium_A8_bc54__testmultiplegenomes.RAST.CDS.4134 or Flavobacterium_frigidarium_A8_bc54__testmultiplegenomes.RAST.CDS.2461) or Flavobacterium_frigidarium_A8_bc54__testmultiplegenomes.RAST.CDS.1529 or Flavobacterium_frigidarium_A8_bc54__testmultiplegenomes.RAST.CDS.1623

13. pyruvate oxidase (POX)
   H2O + Pyruvate + Ubiquinone-8 → Acetate + CO2 + Ubiquinol-8  (cytosol)
   Genes: Flavobacterium_frigidarium_A8_bc54__testmultiplegenomes.RAST.CDS.3364 or Flavobacterium_frigidarium_A8_bc54__testmultiplegenomes.RAST.CDS.3365 or Flavobacterium_frigidarium_A8_bc54__testmultiplegenomes.RAST.CDS.3366

14. D-lactate dehydrogenase (LDH_D2)
   D-lactate + Ubiquinone-8 → Pyruvate + Ubiquinol-8  (cytosol)
   Genes: Flavobacterium_frigidarium_A8_bc54__testmultiplegenomes.RAST.CDS.1874

15. Malic Enzyme (NADP) (ME2), EC 1.1.1.40
   L-malate + NADP+ → CO2 + NADPH + Pyruvate  (cytosol)
   Genes: Flavobacterium_frigidarium_A8_bc54__testmultiplegenomes.RAST.CDS.339

16. Methylglyoxal Synthase (MGSA), EC 4.2.3.3
   Dihydroxyacetone phosphate → methylglyoxal + phosphate  (cytosol)
   Genes: Flavobacterium_frigidarium_A8_bc54__testmultiplegenomes.RAST.CDS.2555 or Flavobacterium_frigidarium_A8_bc54__testmultiplegenomes.RAST.CDS.2556

17. Aldose Reductase (Methylglyoxal) (ALR2), EC 1.1.1, 1.1.1.-
   H+ + methylglyoxal + NADPH → hydroxyacetone + NADP+  (cytosol)
   Genes: Flavobacterium_frigidarium_A8_bc54__testmultiplegenomes.RAST.CDS.764 or Flavobacterium_frigidarium_A8_bc54__testmultiplegenomes.RAST.CDS.763

18. phosphoenolpyruvate carboxylase, reversible (PPCr)
   H+ + Oxaloacetate + phosphate ⇌ CO2 + H2O + Phosphoenolpyruvate  (cytosol)
   Genes: Flavobacterium_frigidarium_A8_bc54__testmultiplegenomes.RAST.CDS.3048 or Flavobacterium_frigidarium_A8_bc54__testmultiplegenomes.RAST.CDS.3047

Genes: Flavobacterium_frigidarium_A8_bc54__testmultiplegenomes.RAST.CDS.601, Flavobacterium_frigidarium_A8_bc54__testmultiplegenomes.RAST.CDS.602, Flavobacterium_frigidarium_A8_bc54__testmultiplegenomes.RAST.CDS.2488, Flavobacterium_frigidarium_A8_bc54__testmultiplegenomes.RAST.CDS.1510, Flavobacterium_frigidarium_A8_bc54__testmultiplegenomes.RAST.CDS.1509, Flavobacterium_frigidarium_A8_bc54__testmultiplegenomes.RAST.CDS.2080, Flavobacterium_frigidarium_A8_bc54__testmultiplegenomes.RAST.CDS.2081, Flavobacterium_frigidarium_A8_bc54__testmultiplegenomes.RAST.CDS.1511, Flavobacterium_frigidarium_A8_bc54__testmultiplegenomes.RAST.CDS.3137, Flavobacterium_frigidarium_A8_bc54__testmultiplegenomes.RAST.CDS.3138, Flavobacterium_frigidarium_A8_bc54__testmultiplegenomes.RAST.CDS.3139, Flavobacterium_frigidarium_A8_bc54__testmultiplegenomes.RAST.CDS.3136, Flavobacterium_frigidarium_A8_bc54__testmultiplegenomes.RAST.CDS.3917, Flavobacterium_frigidarium_A8_bc54__testmultiplegenomes.RAST.CDS.763, Flavobacterium_frigidarium_A8_bc54__testmultiplegenomes.RAST.CDS.764, Flavobacterium_frigidarium_A8_bc54__testmultiplegenomes.RAST.CDS.794, Flavobacterium_frigidarium_A8_bc54__testmultiplegenomes.RAST.CDS.795, Flavobacterium_frigidarium_A8_bc54__testmultiplegenomes.RAST.CDS.1874, Flavobacterium_frigidarium_A8_bc54__testmultiplegenomes.RAST.CDS.339, Flavobacterium_frigidarium_A8_bc54__testmultiplegenomes.RAST.CDS.2555, Flavobacterium_frigidarium_A8_bc54__testmultiplegenomes.RAST.CDS.2556, Flavobacterium_frigidarium_A8_bc54__testmultiplegenomes.RAST.CDS.1622, Flavobacterium_frigidarium_A8_bc54__testmultiplegenomes.RAST.CDS.4134, Flavobacterium_frigidarium_A8_bc54__testmultiplegenomes.RAST.CDS.2461, Flavobacterium_frigidarium_A8_bc54__testmultiplegenomes.RAST.CDS.1529, Flavobacterium_frigidarium_A8_bc54__testmultiplegenomes.RAST.CDS.1623, Flavobacterium_frigidarium_A8_bc54__testmultiplegenomes.RAST.CDS.3364, Flavobacterium_frigidarium_A8_bc54__testmultiplegenomes.RAST.CDS.3365, Flavobacterium_frigidarium_A8_bc54__testmultiplegenomes.RAST.CDS.3366, Flavobacterium_frigidarium_A8_bc54__testmultiplegenomes.RAST.CDS.3048, Flavobacterium_frigidarium_A8_bc54__testmultiplegenomes.RAST.CDS.3047, Flavobacterium_frigidarium_A8_bc54__testmultiplegenomes.RAST.CDS.3918